Protein biosynthesis > translation initiation > Pre-Initiation Complex (PIC) module > eIF1 PIC assembly factor activity > assembly factor (eIF1)
Anthoceros agrestis, MapMan bin assignment (PLAZA 5.0)

Identifier: 17.4.1.1.1
Parent bin: Protein biosynthesis > translation initiation > Pre-Initiation Complex (PIC) module > eIF1 PIC assembly factor activity

Genes assigned to this bin (3):
- AagrBONN_evm.TU.Sc2ySwM_362.504
- AagrBONN_evm.TU.Sc2ySwM_362.650
- AagrBONN_evm.TU.Sc2ySwM_362.497
